Flagellar assembly - Mahella australiensis
KEGG pathway mas02040
Organism: Mahella australiensis (Prokaryotes > Bacteria > Clostridia > Mahella)
Genes are placed on KEGG's reference pathway by orthology. The organism may not use every step.
Class: Cellular Processes > Cell motility

Genes
* Mahau_0851: flagellar hook-basal body complex subunit FliE [K02408]
* Mahau_0852: flagellar M-ring protein FliF [K02409]
* Mahau_0853: flagellar motor switch protein FliG [K02410]
* Mahau_0854: Flagellar assembly protein FliH/Type III secretion system HrpE [K02411]
* Mahau_0855: type III secretion system ATPase, FliI/YscN [K02412; EC 7.4.2.8]
* Mahau_0856: flagellar export protein FliJ [K02413]
* Mahau_0865: flagellar basal body-associated protein FliL [K02415]
* Mahau_0866: flagellar motor switch protein FliM [K02416]
* Mahau_0867: CheC, inhibitor of MCP methylation / FliN fusion protein [K02417]
* Mahau_0869: hypothetical protein [K02418]
* Mahau_0870: flagellar biosynthetic protein FliP [K02419]
* Mahau_0871: flagellar biosynthetic protein FliQ [K02420]
* Mahau_0872: flagellar biosynthetic protein FliR [K02421]
* Mahau_0874: flagellar biosynthesis protein FlhA [K02400]
* Mahau_0873: flagellar biosynthetic protein FlhB [K02401]
* Mahau_0849: flagellar basal-body rod protein FlgB [K02387]
* Mahau_0850: flagellar basal-body rod protein FlgC [K02388]
* Mahau_0859: flagellar hook capping protein [K02389]
* Mahau_0861: flagellar hook-basal body protein [K02390]
* Mahau_0336: flagellar hook-basal body protein [K02391]
* Mahau_0337: flagellar hook-basal body protein [K02392]
* Mahau_2349: flagellar hook-associated protein FlgK [K02396]
* Mahau_2348: flagellar hook-associated protein 3 [K02397]
* Mahau_1574: flagellin domain protein [K02406]
* Mahau_1575: flagellin domain protein [K02406]
* Mahau_2727: flagellar hook-associated 2 domain-containing protein [K02407]
* Mahau_2728: flagellar protein FliS [K02422]
* Mahau_0863: MotA/TolQ/ExbB proton channel [K02556]
* Mahau_0864: OmpA/MotB domain protein [K02557]
* Mahau_2351: Anti-sigma-28 factor FlgM family protein [K02398]
* Mahau_0302: RNA polymerase, sigma 70 subunit, RpoD [K03086]
* Mahau_1482: RNA polymerase, sigma 54 subunit, RpoN [K03092]
* Mahau_0883: RNA polymerase, sigma 28 subunit, FliA/WhiG [K02405]
